# Alanine, aspartate and glutamate metabolism - Vibrio neocaledonicus
KEGG pathway vnl00250
Organism: Vibrio neocaledonicus (Prokaryotes > Bacteria > other Gammaproteobacteria > Vibrio)
The steps and any description are KEGG's general ones. This genome's genes are matched to them by orthology.
Only part of this genome's gene assignments is listed here.
Class: Metabolism > Amino acid metabolism

## GABA (gamma-Aminobutyrate) shunt (module M00027, partly present)
Step 1: L-Glutamate => 4-Aminobutanoate. Reaction R00261.
Step 2: 4-Aminobutanoate <=> Succinate semialdehyde. 4-Aminobutanoate + 2-Oxoglutarate <=> Succinate semialdehyde + L-Glutamate (R01648, EC 2.6.1.19). Catalysed by 4-aminobutyrate aminotransferase / (S)-3-amino-2-methylpropionate transaminase / 5-aminovalerate transaminase: gabT (D3H41_06825).
Step 3: Succinate semialdehyde => Succinate. Succinate semialdehyde + NAD+ + H2O <=> Succinate + NADH + H+ (R00713, EC 1.2.1.16). Catalysed by succinate-semialdehyde dehydrogenase / glutarate-semialdehyde dehydrogenase: D3H41_06820, D3H41_14280. Alternatively: Succinate semialdehyde + NADP+ + H2O <=> Succinate + NADPH + H+ (R00714, EC 1.2.1.16, 1.2.1.79). Catalysed by succinate-semialdehyde dehydrogenase / glutarate-semialdehyde dehydrogenase: D3H41_06820, D3H41_14280.

## Further reactions
L-Glutamate <=> Ammonia + 2-Oxoglutarate. L-Glutamate + NAD+ + H2O <=> 2-Oxoglutarate + Ammonia + NADH + H+ (R00243, EC 1.4.1.2). Catalysed by glutamate dehydrogenase: D3H41_08280.
L-Glutamate <=> Ammonia + 2-Oxoglutarate. L-Glutamate + NADP+ + H2O <=> 2-Oxoglutarate + Ammonia + NADPH + H+ (R00248, EC 1.4.1.13, 1.4.1.4). Catalysed by glutamate dehydrogenase (NADP+): D3H41_19405; glutamate synthase (NADPH) large chain: D3H41_02255, D3H41_02265; glutamate synthase (NADPH) small chain: D3H41_02250, D3H41_02260.
L-Glutamine + 2-Oxoglutarate => L-Glutamate. 2 L-Glutamate + NADP+ <=> L-Glutamine + 2-Oxoglutarate + NADPH + H+ (R00114, EC 1.4.1.13). Catalysed by glutamate synthase (NADPH) large chain: D3H41_02255, D3H41_02265; glutamate synthase (NADPH) small chain: D3H41_02250, D3H41_02260.
L-Glutamate => L-Glutamine. ATP + L-Glutamate + Ammonia <=> ADP + Orthophosphate + L-Glutamine (R00253, EC 6.3.1.2). Catalysed by glutamine synthetase: D3H41_00585.
L-Glutamine => Ammonia + L-Glutamate. L-Glutamine + H2O <=> L-Glutamate + Ammonia (R00256, EC 3.5.1.2, 6.3.5.5). Catalysed by glutaminase: D3H41_14180; carbamoyl-phosphate synthase large subunit: D3H41_02200; carbamoyl-phosphate synthase small subunit: D3H41_02195.
L-Glutamine => Carbamoyl phosphate. 2 ATP + L-Glutamine + HCO3- + H2O <=> 2 ADP + Orthophosphate + L-Glutamate + Carbamoyl phosphate (R00575, EC 6.3.5.5). Catalysed by carbamoyl-phosphate synthase large subunit: D3H41_02200; carbamoyl-phosphate synthase small subunit: D3H41_02195.
L-Glutamine => D-Glucosamine 6-phosphate. L-Glutamine + D-Fructose 6-phosphate <=> L-Glutamate + D-Glucosamine 6-phosphate (R00768, EC 2.6.1.16). Catalysed by glutamine---fructose-6-phosphate transaminase (isomerizing): glmS (D3H41_01785).
L-Glutamine => 5-Phosphoribosylamine. 5-Phosphoribosylamine + Diphosphate + L-Glutamate <=> L-Glutamine + 5-Phospho-alpha-D-ribose 1-diphosphate + H2O (R01072, EC 2.4.2.14). Catalysed by amidophosphoribosyltransferase: D3H41_11895.
(S)-1-Pyrroline-5-carboxylate <=> L-Glutamate. (S)-1-Pyrroline-5-carboxylate + NAD+ + 2 H2O <=> L-Glutamate + NADH + H+ (R00707, EC 1.2.1.88). Catalysed by RHH-type transcriptional regulator, proline utilization regulon repressor / proline dehydrogenase / delta 1-pyrroline-5-carboxylate dehydrogenase: putA (D3H41_22640).
(S)-1-Pyrroline-5-carboxylate <=> L-Glutamate. (S)-1-Pyrroline-5-carboxylate + NADP+ + 2 H2O <=> L-Glutamate + NADPH + H+ (R00708, EC 1.2.1.88). Catalysed by RHH-type transcriptional regulator, proline utilization regulon repressor / proline dehydrogenase / delta 1-pyrroline-5-carboxylate dehydrogenase: putA.
L-Alanine <=> Pyruvate. L-Alanine + 2-Oxoglutarate <=> Pyruvate + L-Glutamate (R00258, EC 2.6.1.2). Catalysed by alanine-synthesizing transaminase: D3H41_04725.
Pyruvate => L-Alanine. L-Alanine + NAD+ + H2O <=> Pyruvate + Ammonia + NADH + H+ (R00396, EC 1.4.1.1). Catalysed by alanine dehydrogenase: ald (D3H41_05555).
L-Alanine => Pyruvate. L-Alanine + Glyoxylate <=> Pyruvate + Glycine (R00369, EC 2.6.1.44). Catalysed by alanine-glyoxylate transaminase / serine-glyoxylate transaminase / serine-pyruvate transaminase: D3H41_14740.
L-Aspartate <=> Oxaloacetate. L-Aspartate + 2-Oxoglutarate <=> Oxaloacetate + L-Glutamate (R00355, EC 2.6.1.1). Catalysed by aspartate aminotransferase: D3H41_18130.
L-Aspartate => Oxaloacetate. L-Aspartate + H2O + Oxygen <=> Oxaloacetate + Ammonia + Hydrogen peroxide (R00357, EC 1.4.3.16). Catalysed by L-aspartate oxidase: D3H41_13960.
L-Aspartate => L-Alanine. L-Aspartate <=> L-Alanine + CO2 (R00397, EC 4.1.1.12). Catalysed by aspartate 4-decarboxylase: D3H41_09020.
L-Asparagine => L-Aspartate. L-Asparagine + H2O <=> L-Aspartate + Ammonia (R00485, EC 3.5.1.1). Catalysed by L-asparaginase: D3H41_11755, D3H41_20795; L-asparaginase / beta-aspartyl-peptidase: D3H41_15110.
L-Aspartate => Fumarate. L-Aspartate <=> Fumarate + Ammonia (R00490, EC 4.3.1.1). Catalysed by aspartate ammonia-lyase: aspA (D3H41_15540).
L-Aspartate <=> L-Asparagine. ATP + L-Aspartate + L-Glutamine + H2O <=> AMP + Diphosphate + L-Asparagine + L-Glutamate (R00578, EC 6.3.5.4). Catalysed by asparagine synthase (glutamine-hydrolysing): D3H41_04220.
L-Aspartate => N6-(1,2-Dicarboxyethyl)-AMP. GTP + IMP + L-Aspartate <=> GDP + Orthophosphate + N6-(1,2-Dicarboxyethyl)-AMP (R01135, EC 6.3.4.4). Catalysed by adenylosuccinate synthase: D3H41_15245, D3H41_20790.
N6-(1,2-Dicarboxyethyl)-AMP => Fumarate. N6-(1,2-Dicarboxyethyl)-AMP <=> Fumarate + AMP (R01083, EC 4.3.2.2). Catalysed by adenylosuccinate lyase: D3H41_05675.
L-Aspartate => N-Carbamoyl-L-aspartate. Carbamoyl phosphate + L-Aspartate <=> Orthophosphate + N-Carbamoyl-L-aspartate (R01397, EC 2.1.3.2). Catalysed by aspartate carbamoyltransferase catalytic subunit: pyrB (D3H41_14445).
L-Aspartate => N-(L-Arginino)succinate. ATP + L-Citrulline + L-Aspartate <=> AMP + Diphosphate + N-(L-Arginino)succinate (R01954, EC 6.3.4.5). Catalysed by argininosuccinate synthase: D3H41_14990.
N-(L-Arginino)succinate => Fumarate. N-(L-Arginino)succinate <=> Fumarate + L-Arginine (R01086, EC 4.3.2.1). Catalysed by argininosuccinate lyase / amino-acid N-acetyltransferase: D3H41_14985.
